GMEB2: predicted functional interactions
Reactome functional interaction network. Organism: Homo sapiens.

- GMEB2 has a predicted functional interaction (classifier score) with ELF2 (0.91), ELK3 (0.91), FEV (0.91), GMEB1 (0.98), KLF12 (0.91), KLF16 (0.91), KLF3 (0.91), KLF8 (0.93), POU6F2 (0.91).